Organism: Candidatus Methylomirabilis limnetica. Proteins placed by automatic annotation (unreviewed entries).

Sub-pathway: protoheme from protoporphyrin-IX
Step 1 of 1: protoporphyrin ferrochelatase (EC 4.98.1.1); coproporphyrin ferrochelatase (EC 4.99.1.9). Genes: hemH (CLG94_11625, A0A2T4TVI5)
  heme b + 2 H(+) = protoporphyrin IX + Fe(2+) [RHEA:22584]
  Fe-coproporphyrin III + 2 H(+) = coproporphyrin III + Fe(2+) [RHEA:49572]

Not placed at a step:
Member: coproporphyrinogen III oxidase (coproporphyrin-forming) (EC 1.3.3.15). Genes: hemG (CLG94_11630, A0A2T4TVL0)
  coproporphyrinogen III + 3 O2 = coproporphyrin III + 3 H2O2 [RHEA:43436]

Pathway: protoheme biosynthesis (porphyrin-containing compound metabolism) in Candidatus Methylomirabilis limnetica.
